Organism: Photorhabdus cinerea. Proteins placed by automatic annotation (unreviewed entries).

Sub-pathway: (R)-pantoate from 3-methyl-2-oxobutanoate
Step 1 of 2: 3-methyl-2-oxobutanoate hydroxymethyltransferase (EC 2.1.2.11). Genes: panB (C5469_19530, A0A7X5QH46)
  (6R)-5,10-methylene-5,6,7,8-tetrahydrofolate + 3-methyl-2-oxobutanoate + H2O = 2-dehydropantoate + (6S)-5,6,7,8-tetrahydrofolate [RHEA:11824]
Step 2 of 2: 2-dehydropantoate 2-reductase (EC 1.1.1.169). Genes: C5469_10845 (A0A7X5QDX4)
  (R)-pantoate + NADP(+) = 2-dehydropantoate + NADPH + H(+) [RHEA:16233]

Sub-pathway: beta-alanine from L-aspartate
Step 1 of 1: aspartate 1-decarboxylase (EC 4.1.1.11). Genes: panD (C5469_19520, A0A7X5TIR6)
  L-aspartate + H(+) = beta-alanine + CO2 [RHEA:19497]

Sub-pathway: (R)-pantothenate from (R)-pantoate and beta-alanine
Step 1 of 1: pantoate--beta-alanine ligase (AMP-forming) (EC 6.3.2.1). Genes: panC (C5469_19525, A0A7X5QH04)
  (R)-pantoate + beta-alanine + ATP = (R)-pantothenate + AMP + diphosphate + H(+) [RHEA:10912]

Pathway: (R)-pantothenate biosynthesis (cofactor biosynthesis) in Photorhabdus cinerea.
